3-deoxy-D-manno-octulosonate biosynthesis in Oecophyllibacter saccharovorans

Class: Carbohydrate biosynthesis. Proteins placed by automatic annotation (unreviewed entries).

Sub-pathway: 3-deoxy-D-manno-octulosonate from D-ribulose 5-phosphate
Step 2 of 3: 3-deoxy-8-phosphooctulonate synthase (EC 2.5.1.55). Genes: kdsA (E3202_00845, A0A506UQF6)
  D-arabinose 5-phosphate + phosphoenolpyruvate + H2O = 3-deoxy-alpha-D-manno-2-octulosonate-8-phosphate + phosphate [RHEA:14053]
